Organism: Rosa multiflora
Source: RmultifloraCyc enzyme list, placed on PMN pathways by enzyme name (computationally predicted pathway/genome database)

Steps:
1. 3-phospho-D-glycerate + NAD+ <=> H+ + 3-phosphooxypyruvate + NADH (EC 1.1.1.95)
   enzyme: D-3-phosphoglycerate dehydrogenase, encoded by RMU_SC0001423.1_G000008, RMU_SC0001423.1_G000021, RMU_SC0034111.1_G000001, RMU_SC0002083.1_G000025, RMU_SC0002335.1_G000001, RMU_SC0002360.1_G000007, RMU_SC0002360.1_G000009, RMU_CO8216346.1_G000001, RMU_SC0004890.1_G000009, RMU_CO8460989.1_G000001
2. L-glutamate + 3-phosphooxypyruvate <=> O-phospho-L-serine + 2-oxoglutarate (EC 2.6.1.52)
   enzyme: 3-phosphoserine aminotransferase, encoded by RMU_CO8132210.1_G000001, RMU_CO8147652.1_G000001, RMU_SC0004220.1_G000006, RMU_SC0005237.1_G000001
3. O-phospho-L-serine + H2O => L-serine + phosphate (EC 3.1.3.3; location: periplasm (sensu Gram-negative Bacteria), cytosol)
   no enzyme is linked to this step in the database

Genes (14): RMU_SC0001423.1_G000008, RMU_SC0001423.1_G000021, RMU_SC0034111.1_G000001, RMU_SC0002083.1_G000025, RMU_SC0002335.1_G000001, RMU_SC0002360.1_G000007, RMU_SC0002360.1_G000009, RMU_CO8216346.1_G000001, RMU_SC0004890.1_G000009, RMU_CO8460989.1_G000001, RMU_CO8132210.1_G000001, RMU_CO8147652.1_G000001, RMU_SC0004220.1_G000006, RMU_SC0005237.1_G000001

Pathway name: L-serine biosynthesis I

Identifier: SERSYN-PWY
Pathway class: L-serine Biosynthesis
Linked pathways: 3-phospho-D-glycerate -> glycolysis I (from glucose 6-phosphate); L-serine -> L-tryptophan biosynthesis -> glycine biosynthesis I -> L-cysteine biosynthesis I; 3-phospho-D-glycerate -> Glycolysis
Evidence in the reference record: experimental

Summary (from the reference record of this pathway):
Serine biosynthesis in plants proceeds by two pathways, the so called phosphorylated pathway and the glycolate pathway. In the phosphorylated pathway (depicted here), serine is derived from 3-phosphoglycerate, an intermediate of glycolysis. This pathway also operates in bacteria, yeast, and animals. In the glycolate pathway, which is part of photorespiration (photorespiration), serine is derived from glycolate via glycine. The glycolate pathway dominates in the photosynthetic tissues. Most of the serine produced in this pathway continues with the photorespiration pathway and is returned to Calvin cycle via hydroxypyruvate and glycerate. The phosphorylated pathway is thought to contribute to serine biosynthesis in the dark and in non-photosynthetic tissues. Genes of the phosphorylated pathway are upregulated by high salinity, flood and cold. It indicates that the phosphorylated pathway is also important in supplying serine under environmental stresses.
